# O-Antigen nucleotide sugar biosynthesis - Cobetia marina
KEGG pathway cmai00541
Organism: Cobetia marina (Prokaryotes > Bacteria > other Gammaproteobacteria > Cobetia)
The steps and any description are KEGG's general ones. This genome's genes are matched to them by orthology.
Class: Metabolism > Glycan biosynthesis and metabolism

[dTDP-L-Rha biosynthesis, Glc-1P => dTDP-L-Rha (module M00793, partly present)]
1. D-Glucose 1-phosphate => dTDP-glucose. dTTP + D-Glucose 1-phosphate <=> Diphosphate + dTDP-glucose (R02328, EC 2.7.7.24). Catalysed by glucose-1-phosphate thymidylyltransferase: BFX80_06725.
2. dTDP-glucose => dTDP-4-oxo-6-deoxy-D-glucose. dTDP-glucose <=> dTDP-4-oxo-6-deoxy-D-glucose + H2O (R06513, EC 4.2.1.46). Catalysed by dTDP-glucose 4,6-dehydratase: BFX80_06720.
3. dTDP-4-oxo-6-deoxy-D-glucose => dTDP-4-dehydro-beta-L-rhamnose. Reaction R06514. No gene is listed for this step.
4. dTDP-4-dehydro-beta-L-rhamnose => dTDP-L-rhamnose. dTDP-L-rhamnose + NADP+ <=> dTDP-4-dehydro-beta-L-rhamnose + NADPH + H+ (R02777, EC 1.1.1.133). Catalysed by dTDP-4-dehydrorhamnose reductase: BFX80_00750.

[Further reactions]
- UDP-glucose => UDP-glucuronate. UDP-glucose + H2O + 2 NAD+ <=> UDP-glucuronate + 2 NADH + 2 H+ (R00286, EC 1.1.1.22). Catalysed by UDPglucose 6-dehydrogenase: BFX80_09135, BFX80_05100, BFX80_06020, BFX80_06590.
- CDP-4-dehydro-6-deoxy-D-glucose => CDP-4-dehydro-3,6-dideoxy-D-glucose. CDP-4-dehydro-3,6-dideoxy-D-glucose + NAD+ + H2O <=> CDP-4-dehydro-6-deoxy-D-glucose + NADH + H+ (R03391, EC 1.17.1.1). Catalysed by CDP-4-dehydro-6-deoxyglucose reductase, E3: BFX80_01725.
- CDP-4-dehydro-6-deoxy-D-glucose => CDP-4-dehydro-3,6-dideoxy-D-glucose. CDP-4-dehydro-3,6-dideoxy-D-glucose + NADP+ + H2O <=> CDP-4-dehydro-6-deoxy-D-glucose + NADPH + H+ (R03392, EC 1.17.1.1). Catalysed by CDP-4-dehydro-6-deoxyglucose reductase, E3: BFX80_01725.
- D-Glucose 1-phosphate <=> UDP-glucose. UTP + D-Glucose 1-phosphate <=> Diphosphate + UDP-glucose (R00289, EC 2.7.7.9). Catalysed by UTP--glucose-1-phosphate uridylyltransferase: BFX80_09140.
- N-Acetyl-alpha-D-glucosamine 1-phosphate => UDP-N-acetyl-alpha-D-glucosamine. UTP + N-Acetyl-alpha-D-glucosamine 1-phosphate <=> Diphosphate + UDP-N-acetyl-alpha-D-glucosamine (R00416, EC 2.7.7.23). Catalysed by bifunctional UDP-N-acetylglucosamine pyrophosphorylase / glucosamine-1-phosphate N-acetyltransferase: BFX80_00045.

[Other genes on the map]
- BFX80_05085: UDP-glucose 4-epimerase GalE [K01784; EC 5.1.3.2]
- BFX80_06585: protein CapI [K08679; EC 5.1.3.6]
- BFX80_11145: hypothetical protein [K08679; EC 5.1.3.6]

[Modules complete in this genome]
- CMP-KDO biosynthesis, ribulose-5P => CMP-KDO (M00063)
- ADP-LDmanHep biosynthesis, sedoheptulose-7P => ADP-LDmanHep (M00064)
